Glycine, serine and threonine metabolism - Buttiauxella ferragutiae
KEGG pathway bft00260
Organism: Buttiauxella ferragutiae (Prokaryotes > Bacteria > Enterobacteria > Buttiauxella)
Projected from a reference pathway through KEGG orthologs, so not all of it need apply to this organism.
Class: Metabolism > Amino acid metabolism

Serine is derived from 3-phospho-D-glycerate, an intermediate of glycolysis, and glycine is derived from serine. Threonine is an essential amino acid, which animals cannot synthesize. In bacteria and plants, threonine is derived from aspartate.

Threonine biosynthesis, aspartate => homoserine => threonine (module M00018, complete in this genome)
Step 1: L-Aspartate => 4-Phospho-L-aspartate. ATP + L-Aspartate <=> ADP + 4-Phospho-L-aspartate (R00480, EC 2.7.2.4). Catalysed by aspartate kinase: lysC (MNO13_22945); bifunctional aspartokinase / homoserine dehydrogenase 1: thrA (MNO13_03185); bifunctional aspartokinase / homoserine dehydrogenase 2: MNO13_23755.
Step 2: 4-Phospho-L-aspartate => L-Aspartate 4-semialdehyde. L-Aspartate 4-semialdehyde + Orthophosphate + NADP+ <=> 4-Phospho-L-aspartate + NADPH + H+ (R02291, EC 1.2.1.11). Catalysed by aspartate-semialdehyde dehydrogenase: asd (MNO13_01380).
Step 3: L-Aspartate 4-semialdehyde <=> L-Homoserine. L-Homoserine + NAD+ <=> L-Aspartate 4-semialdehyde + NADH + H+ (R01773, EC 1.1.1.3). Catalysed by bifunctional aspartokinase / homoserine dehydrogenase 1: thrA; bifunctional aspartokinase / homoserine dehydrogenase 2: MNO13_23755. Alternatively: L-Homoserine + NADP+ <=> L-Aspartate 4-semialdehyde + NADPH + H+ (R01775, EC 1.1.1.3). Catalysed by bifunctional aspartokinase / homoserine dehydrogenase 1: thrA; bifunctional aspartokinase / homoserine dehydrogenase 2: MNO13_23755.
Step 4: L-Homoserine => O-Phospho-L-homoserine. ATP + L-Homoserine <=> ADP + O-Phospho-L-homoserine (R01771, EC 2.7.1.39). Catalysed by homoserine kinase: thrB (MNO13_03190).
Step 5: O-Phospho-L-homoserine => L-Threonine. O-Phospho-L-homoserine + H2O <=> L-Threonine + Orthophosphate (R01466, EC 4.2.3.1). Catalysed by threonine synthase: thrC (MNO13_03195).

Serine biosynthesis, glycerate-3P => serine (module M00020, complete in this genome)
Step 1: 3-Phospho-D-glycerate <=> 3-Phosphonooxypyruvate. 3-Phospho-D-glycerate + NAD+ <=> 3-Phosphonooxypyruvate + NADH + H+ (R01513, EC 1.1.1.95). Catalysed by D-3-phosphoglycerate dehydrogenase / 2-oxoglutarate reductase: serA (MNO13_03755).
Step 2: 3-Phosphonooxypyruvate <=> O-Phospho-L-serine. O-Phospho-L-serine + 2-Oxoglutarate <=> 3-Phosphonooxypyruvate + L-Glutamate (R04173, EC 2.6.1.52). Catalysed by phosphoserine aminotransferase: serC (MNO13_16700).
Step 3: O-Phospho-L-serine => L-Serine. O-Phospho-L-serine + H2O <=> L-Serine + Orthophosphate (R00582, EC 3.1.3.3). Catalysed by phosphoserine phosphatase: serB (MNO13_03100).

Betaine biosynthesis, choline => betaine (module M00555, complete in this genome)
Step 1: Choline => Betaine aldehyde. Choline + Acceptor <=> Betaine aldehyde + Reduced acceptor (R01025, EC 1.1.99.1). Catalysed by choline dehydrogenase: betA (MNO13_21145).
Step 2: Betaine aldehyde => Betaine. Betaine aldehyde + NAD+ + H2O <=> Betaine + NADH + 2 H+ (R02565, EC 1.2.1.8). Catalysed by betaine-aldehyde dehydrogenase: MNO13_11255. Alternatively: Betaine aldehyde + NADP+ + H2O <=> Betaine + NADPH + 2 H+ (R02566, EC 1.2.1.8). Catalysed by betaine-aldehyde dehydrogenase: MNO13_11255.

Glycine cleavage system (module M00621, complete in this genome)
Step 1: Glycine + Lipoylprotein <=> [Protein]-S8-aminomethyldihydrolipoyllysine + CO2 (R03425, EC 1.4.4.2). Catalysed by glycine cleavage system P protein (glycine dehydrogenase): gcvP (MNO13_03810).
Step 2: [Protein]-S8-aminomethyldihydrolipoyllysine + Tetrahydrofolate <=> Dihydrolipoylprotein + 5,10-Methylenetetrahydrofolate + Ammonia (R04125, EC 2.1.2.10). Catalysed by glycine cleavage system T protein (aminomethyltransferase): gcvT (MNO13_03800).
Step 3: Dihydrolipoylprotein => Lipoylprotein. Dihydrolipoylprotein + NAD+ <=> Lipoylprotein + NADH + H+ (R03815, EC 1.8.1.4). Catalysed by dihydrolipoyl dehydrogenase: lpdA (MNO13_20055).
Step 4: From the substrate of step 2: Glycine + Tetrahydrofolate => Ammonia + 5,10-Methylenetetrahydrofolate. Glycine + Tetrahydrofolate + NAD+ <=> 5,10-Methylenetetrahydrofolate + Ammonia + CO2 + NADH + H+ (R01221, EC 1.4.1.27). Catalysed by glycine cleavage system P protein (glycine dehydrogenase): gcvP; dihydrolipoyl dehydrogenase: lpdA; glycine cleavage system T protein (aminomethyltransferase): gcvT; glycine cleavage system H protein: gcvH (MNO13_03805).

Further reactions
L-Aspartate 4-semialdehyde => L-2,4-Diaminobutanoate. L-Glutamate + L-Aspartate 4-semialdehyde <=> 2-Oxoglutarate + L-2,4-Diaminobutanoate (R06977, EC 2.6.1.76). Catalysed by diaminobutyrate-2-oxoglutarate transaminase: MNO13_13120.
Glycine <=> L-Serine. 5,10-Methylenetetrahydrofolate + Glycine + H2O <=> Tetrahydrofolate + L-Serine (R00945, EC 2.1.2.1). Catalysed by glycine hydroxymethyltransferase: glyA (MNO13_05585).
L-Serine => Pyruvate. L-Serine <=> Pyruvate + Ammonia (R00220, EC 4.3.1.17, 4.3.1.19). Catalysed by L-serine dehydratase: MNO13_04450, sdaA (MNO13_11015); threonine dehydratase: tdcB (MNO13_03710), ilvA (MNO13_23590).
L-2,4-Diaminobutanoate => 1,3-Diaminopropane. L-2,4-Diaminobutanoate <=> 1,3-Diaminopropane + CO2 (R07650, EC 4.1.1.86). Catalysed by L-2,4-diaminobutyrate decarboxylase: MNO13_13115.
L-Threonine <=> Glycine. L-Threonine <=> Glycine + Acetaldehyde (R00751, EC 4.1.2.48). Catalysed by threonine aldolase: ltaE (MNO13_16860).
Glycine <=> L-2-Amino-3-oxobutanoic acid. Acetyl-CoA + Glycine <=> CoA + L-2-Amino-3-oxobutanoic acid (R00371, EC 2.3.1.29). Catalysed by glycine C-acetyltransferase: kbl (MNO13_23950).
Aminoacetone => Methylglyoxal. Aminoacetone + H2O + Oxygen <=> Methylglyoxal + Ammonia + Hydrogen peroxide (R02529, EC 1.4.3.21). Catalysed by primary-amine oxidase: tynA (MNO13_12355).
Glycine <=> L-Allothreonine. L-Allothreonine <=> Glycine + Acetaldehyde (R06171, EC 4.1.2.48). Catalysed by threonine aldolase: ltaE.
L-Allothreonine => L-2-Amino-3-oxobutanoic acid. L-Allothreonine + NADP+ <=> L-2-Amino-3-oxobutanoic acid + NADPH + H+ (R10851, EC 1.1.1.381). Catalysed by 3-hydroxy acid dehydrogenase / malonic semialdehyde reductase: ydfG (MNO13_11635).
L-Threonine => 2-Oxobutanoate. L-Threonine <=> 2-Oxobutanoate + Ammonia (R00996, EC 4.3.1.19). Catalysed by threonine dehydratase: tdcB, ilvA.
L-Threonine => L-2-Amino-3-oxobutanoic acid. L-Threonine + NAD+ <=> L-2-Amino-3-oxobutanoic acid + NADH + H+ (R01465, EC 1.1.1.103). Catalysed by threonine 3-dehydrogenase: tdh (MNO13_23945).
L-Serine <=> D-Serine (R00589, EC 5.1.1.10). Catalysed by amino-acid racemase: MNO13_04220.
D-Serine <=> Pyruvate. D-Serine <=> Pyruvate + Ammonia (R00221, EC 4.3.1.18). Catalysed by D-serine dehydratase: dsdA (MNO13_00285).
L-Serine => Phosphatidylserine. CDP-diacylglycerol + L-Serine <=> CMP + Phosphatidylserine (R01800, EC 2.7.8.8). Catalysed by CDP-diacylglycerol---serine O-phosphatidyltransferase: pssA (MNO13_05415).
L-Serine => L-Tryptophan. L-Serine + Indoleglycerol phosphate <=> L-Tryptophan + D-Glyceraldehyde 3-phosphate + H2O (R02722, EC 4.2.1.20). Catalysed by tryptophan synthase alpha chain: trpA (MNO13_11695); tryptophan synthase beta chain: trpB (MNO13_11700).
D-Glycerate <=> Hydroxypyruvate. D-Glycerate + NAD+ <=> Hydroxypyruvate + NADH + H+ (R01388, EC 1.1.1.81). Catalysed by glyoxylate/hydroxypyruvate/2-ketogluconate reductase: ghrB (MNO13_01055); glyoxylate/hydroxypyruvate reductase: ghrA (MNO13_16015).
D-Glycerate <=> Hydroxypyruvate. D-Glycerate + NADP+ <=> Hydroxypyruvate + NADPH + H+ (R01392, EC 1.1.1.79, 1.1.1.81). Catalysed by glyoxylate/hydroxypyruvate/2-ketogluconate reductase: ghrB; glyoxylate/hydroxypyruvate reductase: ghrA.
D-Glycerate => 2-Phospho-D-glycerate. D-Glycerate + ATP <=> 2-Phospho-D-glycerate + ADP (R08572, EC 2.7.1.165). Catalysed by glycerate 2-kinase: MNO13_04510, garK (MNO13_21515).
2-Phospho-D-glycerate <=> 3-Phospho-D-glycerate (R01518, EC 5.4.2.11, 5.4.2.12). Catalysed by 2,3-bisphosphoglycerate-dependent phosphoglycerate mutase: gpmA (MNO13_07190); 2,3-bisphosphoglycerate-independent phosphoglycerate mutase: gpmM (MNO13_23915); 2,3-bisphosphoglycerate-dependent phosphoglycerate mutase: gpmB (MNO13_03135).

Modules complete in this genome
Serine biosynthesis, glycerate-3P => serine (M00020)
Threonine biosynthesis, aspartate => homoserine => threonine (M00018)
Betaine biosynthesis, choline => betaine (M00555)
Glycine cleavage system (M00621)
